Protein ubiquitination in Cucumis sativus

Class: Protein modification. Proteins placed by automatic annotation (unreviewed entries).

Member: peptidylprolyl isomerase (EC 5.2.1.8). Genes: Csa_6G495630 (A0A0A0KII2)
  [protein]-peptidylproline (omega=180) = [protein]-peptidylproline (omega=0) [RHEA:16237]
Member: non-specific serine/threonine protein kinase (EC 2.7.11.1). Genes: Csa_2G000350 (A0A0A0LKM6)
  L-threonyl-[protein] + ATP = O-phospho-L-threonyl-[protein] + ADP + H(+) [RHEA:46608]
  L-seryl-[protein] + ATP = O-phospho-L-seryl-[protein] + ADP + H(+) [RHEA:17989]
Other members. Genes: U5Y0Q9, Csa_7G033380 (A0A0A0K170), Csa_7G044950 (A0A0A0K1N9), Csa_7G038680 (A0A0A0K1Y9), Csa_7G066300 (A0A0A0K2P1), Csa_7G012950 (A0A0A0K4P4), Csa_7G394640 (A0A0A0K594), Csa_7G447970 (A0A0A0K6T2), Csa_7G047460 (A0A0A0K717), Csa_7G374670 (A0A0A0K726), Csa_7G066280 (A0A0A0K7H7), Csa_6G012250 (A0A0A0K7R8), Csa_7G268480 (A0A0A0K967), Csa_7G396470 (A0A0A0K982), Csa_7G430760 (A0A0A0K9X9), Csa_7G433900 (A0A0A0KA98), Csa_7G450560 (A0A0A0KAX6), Csa_6G128040 (A0A0A0KB39), Csa_6G079190 (A0A0A0KBP6), Csa_6G190460 (A0A0A0KBS6), Csa_6G290810 (A0A0A0KC52), Csa_6G303210 (A0A0A0KCA5), Csa_6G041770 (A0A0A0KCB8), Csa_6G004520 (A0A0A0KD01), Csa_6G181590 (A0A0A0KE12), Csa_6G118880 (A0A0A0KE27), Csa_6G430710 (A0A0A0KEJ0), Csa_6G290800 (A0A0A0KEP0), Csa_6G087840 (A0A0A0KF08), Csa_6G484580 (A0A0A0KF92), Csa_6G191020 (A0A0A0KFG3), Csa_6G362420 (A0A0A0KFI8), Csa_6G483350 (A0A0A0KFM8), Csa_6G487690 (A0A0A0KG01), Csa_6G498940 (A0A0A0KGN0), Csa_6G355460 (A0A0A0KGQ4), Csa_6G516760 (A0A0A0KHY9), Csa_6G525400 (A0A0A0KIU2), Csa_6G484010 (A0A0A0KJ12), Csa_6G487780 (A0A0A0KJA8), Csa_6G495070 (A0A0A0KJP3), Csa_6G426370 (A0A0A0KJY2), Csa_6G499220 (A0A0A0KK07), Csa_5G141120 (A0A0A0KK33), Csa_6G517320 (A0A0A0KK60), Csa_6G483330 (A0A0A0KKS4), Csa_5G167050 (A0A0A0KL01), Csa_6G510890 (A0A0A0KL13), Csa_6G488360 (A0A0A0KL40), Csa_6G495650 (A0A0A0KLI6), Csa_5G210015 (A0A0A0KLZ2), Csa_5G141080 (A0A0A0KM48), Csa_5G148650 (A0A0A0KMC5), Csa_5G021300 (A0A0A0KMI0), Csa_5G152890 (A0A0A0KMI7), Csa_5G023870 (A0A0A0KMI8), Csa_5G156190 (A0A0A0KMP9), Csa_5G115670 (A0A0A0KMX6), Csa_5G146260 (A0A0A0KNJ7), Csa_5G512950 (A0A0A0KNT5), Csa_5G517720 (A0A0A0KNW0), Csa_5G456720 (A0A0A0KQG8), Csa_5G222470 (A0A0A0KQN9), Csa_5G622630 (A0A0A0KRJ8), Csa_5G623730 (A0A0A0KRN7), Csa_5G623910 (A0A0A0KRU3), Csa_5G175700 (A0A0A0KRW7), Csa_5G650600 (A0A0A0KSV5), Csa_5G571550 (A0A0A0KSZ9), Csa_5G607430 (A0A0A0KT18), Csa_4G000910 (A0A0A0KT65), Csa_5G601620 (A0A0A0KTQ5), Csa_5G650590 (A0A0A0KUV8), Csa_5G622620 (A0A0A0KUX4), Csa_5G590030 (A0A0A0KVB0), Csa_5G598100 (A0A0A0KVG9), Csa_4G194280 (A0A0A0KWH5), Csa_4G046720 (A0A0A0KWP7), Csa_5G622810 (A0A0A0KWS9), Csa_4G285710 (A0A0A0KWV9), Csa_5G631520 (A0A0A0KX66), Csa_4G109030 (A0A0A0KXY7), Csa_4G056750 (A0A0A0KYP6), Csa_4G095570 (A0A0A0KZ42), Csa_4G113150 (A0A0A0KZC3), Csa_4G637750 (A0A0A0KZN0), Csa_4G280590 (A0A0A0L0G0), Csa_4G194780 (A0A0A0L1F5), Csa_4G332090 (A0A0A0L1I5), Csa_3G002630 (A0A0A0L1L3), Csa_3G118000 (A0A0A0L2Z2), Csa_3G122340 (A0A0A0L3K5), Csa_4G507950 (A0A0A0L3V5), Csa_3G129520 (A0A0A0L405), Csa_4G644630 (A0A0A0L553), Csa_3G182750 (A0A0A0L5Y3), Csa_3G047920 (A0A0A0L640), Csa_3G203270 (A0A0A0L6F8), Csa_3G127120 (A0A0A0L6J2), Csa_3G134680 (A0A0A0L6Z6), Csa_3G634320 (A0A0A0L8U1), Csa_3G646570 (A0A0A0L952), Csa_3G646670 (A0A0A0L962), Csa_3G129530 (A0A0A0L9A5), Csa_3G185660 (A0A0A0L9Z6), Csa_3G734330 (A0A0A0LA67), Csa_3G239850 (A0A0A0LAJ0), Csa_3G308190 (A0A0A0LAV4), Csa_3G782630 (A0A0A0LB33), Csa_3G806220 (A0A0A0LB96), Csa_3G790460 (A0A0A0LBP6), Csa_3G634310 (A0A0A0LBQ5), Csa_3G239840 (A0A0A0LC94), Csa_3G702570 (A0A0A0LCG1), Csa_3G824780 (A0A0A0LCQ5), Csa_3G702650 (A0A0A0LD45), Csa_3G734220 (A0A0A0LD61), Csa_3G627720 (A0A0A0LE41), Csa_3G739560 (A0A0A0LFS3), Csa_3G901190 (A0A0A0LH71), Csa_2G091790 (A0A0A0LHB9), Csa_2G080180 (A0A0A0LHP1), Csa_2G119350 (A0A0A0LI00), Csa_2G238760 (A0A0A0LIL3), Csa_3G852550 (A0A0A0LIQ7), Csa_3G872720 (A0A0A0LJ65), Csa_2G277660 (A0A0A0LJD3), Csa_3G881590 (A0A0A0LJE3), Csa_2G334540 (A0A0A0LK77), Csa_2G351020 (A0A0A0LKD1), Csa_2G354100 (A0A0A0LKY4), Csa_2G238850 (A0A0A0LL32), Csa_2G360850 (A0A0A0LLD2), Csa_2G370380 (A0A0A0LLS1), Csa_2G382680 (A0A0A0LM79), Csa_2G059770 (A0A0A0LME5), Csa_2G346050 (A0A0A0LMK0), Csa_2G302090 (A0A0A0LMY5), Csa_2G423630 (A0A0A0LN91), Csa_2G373420 (A0A0A0LP38), Csa_2G369190 (A0A0A0LPJ4), Csa_2G277080 (A0A0A0LPT2), Csa_2G301540 (A0A0A0LQ73), Csa_1G045860 (A0A0A0LR64), Csa_1G066520 (A0A0A0LS54), Csa_1G005730 (A0A0A0LS58), Csa_1G073810 (A0A0A0LUK5), Csa_1G512470 (A0A0A0LUU6), Csa_1G045990 (A0A0A0LW92), Csa_1G595820 (A0A0A0LWX2), Csa_1G467720 (A0A0A0LX59), Csa_1G088460 (A0A0A0LXM8), Csa_1G533710 (A0A0A0LXT2), Csa_1G635930 (A0A0A0LXW1), Csa_1G514470 (A0A0A0LY10), Csa_1G521990 (A0A0A0LY13), Csa_1G170000 (A0A0A0LYE4), Csa_1G570140 (A0A0A0LYI1), Csa_1G605630 (A0A0A0LZI4), Csa_1G505960 (A0A0A0M0G1), Csa_1G515990 (A0A0A0M0H1), Csa_1G706610 (A0A0A0M0W5), Csa_1G696500 (A0A0A0M114), Csa_1G633420 (A0A0A0M309)
